# Amino acid metabolism > biosynthesis > shikimate family > tryptophan > phosphoribosyanthranilate isomerase

Organism: Tarenaya hassleriana
Source: MapMan bin assignment (PLAZA 5.0)

Genes assigned to this bin (1):
- THA.LOC104816542

Identifier: 4.1.5.3.3
Parent bin: Amino acid metabolism > biosynthesis > shikimate family > tryptophan
